Organism: Leptospira perdikensis. Proteins placed by automatic annotation (unreviewed entries).

Member: 6-carboxytetrahydropterin synthase (EC 4.1.2.50). Genes: EHQ49_11485 (A0A4R9JG35), queD (EHQ49_02745, A0A4R9JIC5)
  7,8-dihydroneopterin 3'-triphosphate + H2O = 6-carboxy-5,6,7,8-tetrahydropterin + triphosphate + acetaldehyde + 2 H(+) [RHEA:27966]
Member: 7-carboxy-7-deazaguanine synthase (EC 4.3.99.3). Genes: queE (EHQ49_01670, A0A4R9JI89)
  6-carboxy-5,6,7,8-tetrahydropterin + H(+) = 7-carboxy-7-carbaguanine + NH4(+) [RHEA:27974]
Member: 7-cyano-7-deazaguanine synthase (EC 6.3.4.20). Genes: queC (EHQ49_02750, A0A4R9JKN5)
  7-carboxy-7-carbaguanine + NH4(+) + 2 ATP = 7-cyano-7-carbaguanine + 2 AMP + 2 diphosphate + 2 H(+) [RHEA:27982]

Pathway: 7-cyano-7-deazaguanine biosynthesis (purine metabolism) in Leptospira perdikensis.
